EMBL GEMs Lysinimicrobium soli NBRC 109394: Fatty Acid Degradation
Organism: Lysinimicrobium soli NBRC 109394
3 reactions and 2 genes.
The model file names no subsystems; reactions are grouped by the subsystem or pathway that their identifiers have in BiGG, VMH, KEGG or MetaCyc, so a group may be only a fragment of its pathway.

1. Acyl-CoA dehydrogenase (butanoyl-CoA) (ACOAD1), EC 1.3.99.2
   Crotonoyl-CoA + H+ + NADH -> Butanoyl-CoA + NAD+  (cytosol)
   Genes: WP_062464026.1

2. Acyl-CoA dehydrogenase (hexanoyl-CoA) (ACOAD2), EC 1.3.1.44
   H+ + Trans-Hex-2-enoyl-CoA + NADH -> Hexanoyl-CoA (n-C6:0CoA) + NAD+  (cytosol)
   Genes: WP_062464026.1

3. Fatty acid  CoA ligase  tetradecanoate (FACOAL140)
   ATP + CoA + Tetradecanoate (n-C14:0) -> AMP + Diphosphate + Tetradecanoyl-CoA (n-C14:0CoA)  (cytosol)
   Genes: WP_062461051.1